Regulon: LOC104232190 targets
Species: Nicotiana sylvestris
Database: PlantRegMap

Genes with the motif in their promoter (674):
LOC104210003, LOC104210058, LOC104210063, LOC104210096, LOC104210143, LOC104210146, LOC104210152, LOC104210239, LOC104210303, LOC104210307, LOC104210335, LOC104210453, LOC104210576, LOC104210633, LOC104210817, LOC104210951, LOC104210998, LOC104211108, LOC104211157, LOC104211176, LOC104211188, LOC104211267, LOC104211336, LOC104211391, LOC104211416,
LOC104211503, LOC104211516, LOC104211534, LOC104211619, LOC104211776, LOC104211819, LOC104211924, LOC104211939, LOC104212125, LOC104212175, LOC104212212, LOC104212250, LOC104212252, LOC104212321, LOC104212397, LOC104212417, LOC104212567, LOC104212575, LOC104212681, LOC104212794, LOC104212818, LOC104212840, LOC104213147, LOC104213177, LOC104213182,
LOC104213244, LOC104213286, LOC104213338, LOC104213372, LOC104213419, LOC104213652, LOC104213665, LOC104213670, LOC104213730, LOC104213883, LOC104213911, LOC104213921, LOC104213940, LOC104213972, LOC104213998, LOC104214007, LOC104214064, LOC104214180, LOC104214196, LOC104214367, LOC104214817, LOC104214845, LOC104214862, LOC104214887, LOC104214935,
LOC104214937, LOC104214959, LOC104215028, LOC104215032, LOC104215135, LOC104215163, LOC104215374, LOC104215442, LOC104215478, LOC104215595, LOC104215638, LOC104215757, LOC104215820, LOC104215950, LOC104215982, LOC104216004, LOC104216085, LOC104216097, LOC104216126, LOC104216197, LOC104216219, LOC104216262, LOC104216284, LOC104216294, LOC104216315,
LOC104216346, LOC104216347, LOC104216349, LOC104216581, LOC104216590, LOC104216661, LOC104216699, LOC104216856, LOC104216987, LOC104216990, LOC104217048, LOC104217119, LOC104217170, LOC104217235, LOC104217254, LOC104217318, LOC104217327, LOC104217480, LOC104217525, LOC104217687, LOC104217777, LOC104217783, LOC104217804, LOC104217859, LOC104217931,
LOC104217983, LOC104217997, LOC104218123, LOC104218130, LOC104218188, LOC104218231, LOC104218349, LOC104218440, LOC104218447, LOC104218503, LOC104218539, LOC104218545, LOC104218573, LOC104218581, LOC104218693, LOC104218695, LOC104218792, LOC104218798, LOC104218800, LOC104218959, LOC104219003, LOC104219005, LOC104219266, LOC104219268, LOC104219274,
LOC104219331, LOC104219333, LOC104219535, LOC104219629, LOC104219643, LOC104219771, LOC104219779, LOC104219811, LOC104219939, LOC104220025, LOC104220060, LOC104220103, LOC104220206, LOC104220218, LOC104220255, LOC104220315, LOC104220419, LOC104220444, LOC104220447, LOC104220533, LOC104220589, LOC104220631, LOC104220794, LOC104220846, LOC104220889,
LOC104220926, LOC104221025, LOC104221064, LOC104221178, LOC104221238, LOC104221245, LOC104221262, LOC104221307, LOC104221442, LOC104221621, LOC104221826, LOC104221866, LOC104222018, LOC104222090, LOC104222112, LOC104222239, LOC104222250, LOC104222419, LOC104222468, LOC104222521, LOC104222730, LOC104222818, LOC104223193, LOC104223249, LOC104223318,
LOC104223341, LOC104223346, LOC104223400, LOC104223402, LOC104223404, LOC104223414, LOC104223476, LOC104223521, LOC104223534, LOC104223574, LOC104223701, LOC104223709, LOC104223792, LOC104223818, LOC104223937, LOC104223963, LOC104223978, LOC104224017, LOC104224078, LOC104224083, LOC104224090, LOC104224186, LOC104224321, LOC104224382, LOC104224470,
LOC104224640, LOC104224643, LOC104224650, LOC104224663, LOC104224777, LOC104224784, LOC104224807, LOC104224840, LOC104224873, LOC104224907, LOC104224941, LOC104224942, LOC104224964, LOC104224968, LOC104225028, LOC104225123, LOC104225126, LOC104225255, LOC104225266, LOC104225421, LOC104225445, LOC104225524, LOC104225525, LOC104225562, LOC104225582,
LOC104225597, LOC104225643, LOC104225672, LOC104225706, LOC104225723, LOC104225743, LOC104225883, LOC104225963, LOC104225978, LOC104226113, LOC104226155, LOC104226165, LOC104226241, LOC104226254, LOC104226388, LOC104226396, LOC104226471, LOC104226537, LOC104226563, LOC104226568, LOC104226591, LOC104226604, LOC104226649, LOC104226655, LOC104226710,
LOC104226785, LOC104226831, LOC104226964, LOC104226976, LOC104226982, LOC104226987, LOC104227062, LOC104227123, LOC104227128, LOC104227157, LOC104227234, LOC104227390, LOC104227414, LOC104227436, LOC104227476, LOC104227509, LOC104227543, LOC104227552, LOC104227626, LOC104227671, LOC104227689, LOC104227843, LOC104227899, LOC104227909, LOC104227936,
LOC104228029, LOC104228092, LOC104228094, LOC104228124, LOC104228284, LOC104228358, LOC104228447, LOC104228499, LOC104228564, LOC104228592, LOC104228635, LOC104228719, LOC104228758, LOC104228890, LOC104228968, LOC104228987, LOC104228998, LOC104229010, LOC104229069, LOC104229086, LOC104229088, LOC104229113, LOC104229142, LOC104229166, LOC104229467,
LOC104229534, LOC104229576, LOC104229598, LOC104229619, LOC104229645, LOC104229674, LOC104229744, LOC104229801, LOC104229850, LOC104229876, LOC104230138, LOC104230195, LOC104230216, LOC104230248, LOC104230252, LOC104230349, LOC104230402, LOC104230444, LOC104230645, LOC104230660, LOC104230797, LOC104230818, LOC104230925, LOC104230931, LOC104231029,
LOC104231313, LOC104231408, LOC104231461, LOC104231468, LOC104231479, LOC104231484, LOC104231519, LOC104231521, LOC104231539, LOC104231765, LOC104231788, LOC104231900, LOC104231902, LOC104232027, LOC104232246, LOC104232341, LOC104232363, LOC104232416, LOC104232544, LOC104232574, LOC104232614, LOC104232680, LOC104232846, LOC104232854, LOC104232982,
LOC104233075, LOC104233111, LOC104233163, LOC104233248, LOC104233292, LOC104233303, LOC104233409, LOC104233413, LOC104233455, LOC104233456, LOC104233528, LOC104233582, LOC104233672, LOC104233810, LOC104233842, LOC104233850, LOC104233858, LOC104234086, LOC104234112, LOC104234139, LOC104234186, LOC104234232, LOC104234315, LOC104234323, LOC104234354,
LOC104234399, LOC104234451, LOC104234460, LOC104234492, LOC104234567, LOC104234637, LOC104234656, LOC104234662, LOC104234664, LOC104234689, LOC104234873, LOC104235025, LOC104235081, LOC104235257, LOC104235263, LOC104235292, LOC104235337, LOC104235352, LOC104235358, LOC104235421, LOC104235472, LOC104235473, LOC104235503, LOC104235554, LOC104235556,
LOC104235600, LOC104235699, LOC104235814, LOC104235822, LOC104235889, LOC104235981, LOC104236147, LOC104236180, LOC104236270, LOC104236281, LOC104236313, LOC104236388, LOC104236433, LOC104236525, LOC104236540, LOC104236648, LOC104236753, LOC104237074, LOC104237079, LOC104237090, LOC104237103, LOC104237145, LOC104237403, LOC104237437, LOC104237442,
LOC104237687, LOC104237724, LOC104237763, LOC104237825, LOC104237872, LOC104237889, LOC104237928, LOC104238050, LOC104238110, LOC104238217, LOC104238261, LOC104238315, LOC104238425, LOC104238491, LOC104238508, LOC104238529, LOC104238578, LOC104238627, LOC104238631, LOC104238675, LOC104238685, LOC104238813, LOC104238953, LOC104238965, LOC104238987,
LOC104238996, LOC104239244, LOC104239268, LOC104239384, LOC104239391, LOC104239397, LOC104239443, LOC104239448, LOC104239477, LOC104239481, LOC104239512, LOC104239616, LOC104239623, LOC104239672, LOC104239725, LOC104240006, LOC104240124, LOC104240152, LOC104240214, LOC104240225, LOC104240293, LOC104240294, LOC104240310, LOC104240384, LOC104240410,
LOC104240442, LOC104240466, LOC104240467, LOC104240493, LOC104240498, LOC104240524, LOC104240539, LOC104240556, LOC104240711, LOC104240815, LOC104240954, LOC104241122, LOC104241170, LOC104241234, LOC104241305, LOC104241453, LOC104241544, LOC104241551, LOC104241592, LOC104241686, LOC104241702, LOC104241778, LOC104241797, LOC104241807, LOC104241897,
LOC104241953, LOC104241984, LOC104242001, LOC104242019, LOC104242020, LOC104242062, LOC104242073, LOC104242150, LOC104242193, LOC104242194, LOC104242327, LOC104242348, LOC104242394, LOC104242576, LOC104242583, LOC104242675, LOC104242727, LOC104243104, LOC104243116, LOC104243249, LOC104243258, LOC104243285, LOC104243298, LOC104243346, LOC104243484,
LOC104243635, LOC104243637, LOC104243650, LOC104243719, LOC104243723, LOC104243741, LOC104243849, LOC104243962, LOC104243987, LOC104244087, LOC104244094, LOC104244123, LOC104244433, LOC104244477, LOC104244539, LOC104244588, LOC104244589, LOC104244602, LOC104244620, LOC104244644, LOC104244663, LOC104244740, LOC104244778, LOC104244780, LOC104244904,
LOC104245010, LOC104245047, LOC104245078, LOC104245126, LOC104245142, LOC104245153, LOC104245245, LOC104245261, LOC104245345, LOC104245346, LOC104245354, LOC104245406, LOC104245465, LOC104245518, LOC104245583, LOC104245699, LOC104245764, LOC104245811, LOC104245855, LOC104245937, LOC104246055, LOC104246118, LOC104246137, LOC104246177, LOC104246214,
LOC104246239, LOC104246283, LOC104246314, LOC104246346, LOC104246422, LOC104246457, LOC104246476, LOC104246644, LOC104246756, LOC104246876, LOC104246891, LOC104246922, LOC104246942, LOC104246943, LOC104246954, LOC104247107, LOC104247124, LOC104247144, LOC104247165, LOC104247179, LOC104247287, LOC104247301, LOC104247499, LOC104247701, LOC104247779,
LOC104247836, LOC104247838, LOC104247900, LOC104247942, LOC104247976, LOC104248084, LOC104248116, LOC104248183, LOC104248194, LOC104248205, LOC104248242, LOC104248279, LOC104248322, LOC104248355, LOC104248379, LOC104248449, LOC104248631, LOC104248668, LOC104248787, LOC104248967, LOC104248979, LOC104249010, LOC104249038, LOC104249122, LOC104249221,
LOC104249331, LOC104249350, LOC104249405, LOC104249450, LOC104249507, LOC104249576, LOC104249969, LOC104249976, LOC104249978, LOC104250003, LOC104250050, LOC104250064, LOC104250158, TRNAF-GAA, TRNAG-UCC, TRNAK-CUU, TRNAL-CAA, TRNAN-GUU, TRNAR-ACG, TRNAR-CCG, TRNAR-UCU, TRNAS-GCU, TRNAV-UAC, trnH
